Type IV secretion system in Leucobacter triazinivorans JW-1

Genome GCF_004208635.1 (Actinomycetota); 2 of 18 orthologous groups present.

- VirB4, Type IV secretion system ATPase VirB4 (COG3451): EVS81_RS01710 (WP_130108856.1, 494 aa), EVS81_RS05045 (WP_205879392.1, 484 aa), EVS81_RS05055 (WP_130109420.1, 493 aa), EVS81_RS06190 (WP_130109616.1, 489 aa), EVS81_RS06200 (WP_130109618.1, 505 aa), EVS81_RS13330 (WP_130110797.1, 487 aa), EVS81_RS13340 (WP_130111517.1, 493 aa)
- VirD4, Type IV secretion/DNA transfer system ATPase VirD4/TraG/TraD (COG3505): EVS81_RS01725 (WP_130108859.1, 594 aa), EVS81_RS05080 (WP_130109424.1, 596 aa), EVS81_RS06300 (WP_130109635.1, 591 aa), EVS81_RS13355 (WP_130110800.1, 605 aa)
Not found in this genome: VirB1 (COG6031), VirB2 (COG3838), VirB3 (COG3702), VirB5 (COG6032), VirB6 (COG3704), VirB7 (COG6033), VirB8 (COG3736), VirB9 (COG3504), VirB10 (COG2948), VirB11 (COG0630), VirD2 (COG3843), VirJ (COG3946), TraF (COG4959), TrbD (COG5268), TrbF (COG3701), TrbL (COG3846)
